Organism: Sorghum bicolor
Source: MapMan bin assignment (PLAZA 5.0)

Genes assigned to this bin (1):
- LOC8069177 (rRNA-processing protein FCF1 homolog)

MapMan bin: Protein biosynthesis > ribosome biogenesis > rRNA biosynthesis > RNA endonuclease (FCF1)
Identifier: 17.1.1.7
Parent bin: Protein biosynthesis > ribosome biogenesis > rRNA biosynthesis
